Pyridoxal 5'-phosphate salvage in Neopipo cinnamomea

Class: Cofactor metabolism. Proteins placed by automatic annotation (unreviewed entries).

Sub-pathway: pyridoxal 5'-phosphate from pyridoxal
Step 1 of 1: pyridoxal kinase (EC 2.7.1.35). Genes: Pdxk (NEOCIN_R00490, A0A7K4QJ08)
  pyridoxal + ATP = pyridoxal 5'-phosphate + ADP + H(+) [RHEA:10224]
  pyridoxine + ATP = pyridoxine 5'-phosphate + ADP + H(+) [RHEA:25108]
  pyridoxamine + ATP = pyridoxamine 5'-phosphate + ADP + H(+) [RHEA:25104]

Sub-pathway: pyridoxal 5'-phosphate from pyridoxine 5'-phosphate
Step 1 of 1: pyridoxal 5'-phosphate synthase (EC 1.4.3.5). Genes: Pnpo (NEOCIN_R01006, A0A7K4RDG2)
  pyridoxine 5'-phosphate + O2 = pyridoxal 5'-phosphate + H2O2 [RHEA:15149]
  pyridoxamine 5'-phosphate + O2 + H2O = pyridoxal 5'-phosphate + H2O2 + NH4(+) [RHEA:15817]
